Tyrosine metabolism - Lucilia sericata (common green bottle fly)
KEGG pathway lsq00350
Organism: Lucilia sericata (common green bottle fly) (Eukaryotes > Animals > Insects > Diptera)
Projected from a reference pathway through KEGG orthologs, so not all of it need apply to this organism.
Class: Metabolism > Amino acid metabolism

## Tyrosine degradation, tyrosine => homogentisate (module M00044, complete in this genome)
1. L-Tyrosine <=> 3-(4-Hydroxyphenyl)pyruvate. L-Tyrosine + 2-Oxoglutarate <=> 3-(4-Hydroxyphenyl)pyruvate + L-Glutamate (R00734, EC 2.6.1.1, 2.6.1.5). Catalysed by tyrosine aminotransferase: 119610334, 119614038; aspartate aminotransferase, cytoplasmic: Got1 (119601197); aspartate aminotransferase, mitochondrial: Got2 (119601272).
2. 3-(4-Hydroxyphenyl)pyruvate => Homogentisate. 3-(4-Hydroxyphenyl)pyruvate + Oxygen <=> Homogentisate + CO2 (R02521, EC 1.13.11.27). Catalysed by 4-hydroxyphenylpyruvate dioxygenase: 119611814, 119615668.
3. Homogentisate => 4-Maleylacetoacetate. Homogentisate + Oxygen <=> 4-Maleylacetoacetate (R02519, EC 1.13.11.5). Catalysed by homogentisate 1,2-dioxygenase: 119611237, 119614158.
4. 4-Maleylacetoacetate <=> 4-Fumarylacetoacetate (R03181, EC 5.2.1.2). Catalysed by maleylacetoacetate isomerase: 119601921.
5. 4-Fumarylacetoacetate => Acetoacetate + Fumarate. Acetoacetate + Fumarate <=> 4-Fumarylacetoacetate + H2O (R01364, EC 3.7.1.2). Catalysed by fumarylacetoacetase: Faa (119600771).

## Catecholamine biosynthesis, tyrosine => dopamine => noradrenaline => adrenaline (module M00042, partly present)
1. L-Tyrosine => 3,4-Dihydroxy-L-phenylalanine. L-Tyrosine + Oxygen <=> 3,4-Dihydroxy-L-phenylalanine + H2O (R00731, EC 1.14.18.1). Catalysed by tyrosinase: 119602309, 119602310, 119602311, 119608598, 119608605. Alternatively: Tetrahydrobiopterin + L-Tyrosine + Oxygen <=> 3,4-Dihydroxy-L-phenylalanine + Dihydrobiopterin + H2O (R01815, EC 1.14.16.2). Catalysed by tyrosine 3-monooxygenase: ple (119614015).
2. 3,4-Dihydroxy-L-phenylalanine => Dopamine. 3,4-Dihydroxy-L-phenylalanine <=> Dopamine + CO2 (R02080, EC 4.1.1.28). Catalysed by aromatic-L-amino-acid/L-tryptophan decarboxylase: 119607387.
3. Dopamine => L-Noradrenaline. Dopamine + 2 Ascorbate + Oxygen <=> L-Noradrenaline + 2 Monodehydroascorbate + H2O (R02535, EC 1.14.17.1). Catalysed by dopamine beta-monooxygenase: Tbh (119606407).
4. L-Noradrenaline => L-Adrenaline. Reaction R02533. No gene is listed for this step.

## Further reactions
3,4-Dihydroxy-L-phenylalanine => 3,4-Dihydroxyphenylacetaldehyde. 3,4-Dihydroxy-L-phenylalanine + Oxygen + H2O <=> 3,4-Dihydroxyphenylacetaldehyde + CO2 + Ammonia + Hydrogen peroxide (R11916, EC 4.1.1.107). Catalysed by 3,4-dihydroxyphenylacetaldehyde synthase: amd (119607392).
3,4-Dihydroxyphenylacetaldehyde => 3,4-Dihydroxyphenylacetate. 3,4-Dihydroxyphenylacetaldehyde + NAD+ + H2O <=> 3,4-Dihydroxyphenylacetate + NADH + H+ (R03300, EC 1.2.1.5). Catalysed by aldehyde dehydrogenase (NAD(P)+): Aldh-III (119615894).
3,4-Dihydroxyphenylacetaldehyde => 3,4-Dihydroxyphenylacetate. 3,4-Dihydroxyphenylacetaldehyde + NADP+ + H2O <=> 3,4-Dihydroxyphenylacetate + NADPH + H+ (R03302, EC 1.2.1.5). Catalysed by aldehyde dehydrogenase (NAD(P)+): Aldh-III.
L-Dopachrome <=> 5,6-Dihydroxyindole-2-carboxylate (R03673, EC 5.3.3.12). Catalysed by dopachrome tautomerase: 119612599.
5,6-Dihydroxyindole => Indole-5,6-quinone. 2 5,6-Dihydroxyindole + Oxygen <=> 2 Indole-5,6-quinone + 2 H2O (R04884, EC 1.14.18.1). Catalysed by tyrosinase: 119602309, 119602310, 119602311, 119608598, 119608605.
L-Tyrosine => Tyramine. L-Tyrosine <=> Tyramine + CO2 (R00736, EC 4.1.1.28). Catalysed by aromatic-L-amino-acid/L-tryptophan decarboxylase: 119607387.
Tyramine => 4-Hydroxyphenylacetaldehyde. Tyramine + H2O + Oxygen <=> 4-Hydroxyphenylacetaldehyde + Ammonia + Hydrogen peroxide (R02382, EC 1.4.3.4). Catalysed by monoamine oxidase: shps (119601250).
4-Hydroxyphenylacetaldehyde <=> 4-Hydroxyphenylacetate. 4-Hydroxyphenylacetaldehyde + NAD+ + H2O <=> 4-Hydroxyphenylacetate + NADH + H+ (R02695, EC 1.2.1.5). Catalysed by aldehyde dehydrogenase (NAD(P)+): Aldh-III.
3-Fumarylpyruvate => Pyruvate + Fumarate. 3-Fumarylpyruvate + H2O <=> Fumarate + Pyruvate (R01085, EC 3.7.1.5). Catalysed by acylpyruvate hydrolase: 119613690.
4-Hydroxyphenylacetaldehyde <=> 4-Hydroxyphenylacetate. 4-Hydroxyphenylacetaldehyde + NADP+ + H2O <=> 4-Hydroxyphenylacetate + NADPH + H+ (R02697, EC 1.2.1.5). Catalysed by aldehyde dehydrogenase (NAD(P)+): Aldh-III.
L-Tyrosine => Dopaquinone. 3,4-Dihydroxy-L-phenylalanine + L-Tyrosine + Oxygen <=> Dopaquinone + 3,4-Dihydroxy-L-phenylalanine + H2O (R02078, EC 1.14.18.1). Catalysed by tyrosinase: 119602309, 119602310, 119602311, 119608598, 119608605.
Dopamine => 3,4-Dihydroxyphenylacetaldehyde. Dopamine + H2O + Oxygen <=> 3,4-Dihydroxyphenylacetaldehyde + Ammonia + Hydrogen peroxide (R04300, EC 1.4.3.4). Catalysed by monoamine oxidase: shps.
3-Methoxytyramine => 3-Methoxy-4-hydroxyphenylacetaldehyde. 3-Methoxytyramine + H2O + Oxygen <=> 3-Methoxy-4-hydroxyphenylacetaldehyde + Hydrogen peroxide + Ammonia (R04890, EC 1.4.3.4). Catalysed by monoamine oxidase: shps.
3-Methoxy-4-hydroxyphenylacetaldehyde => Homovanillate. 3-Methoxy-4-hydroxyphenylacetaldehyde + NAD+ + H2O <=> Homovanillate + NADH + H+ (R04888, EC 1.2.1.5). Catalysed by aldehyde dehydrogenase (NAD(P)+): Aldh-III.
3-Methoxy-4-hydroxyphenylacetaldehyde => Homovanillate. 3-Methoxy-4-hydroxyphenylacetaldehyde + NADP+ + H2O <=> Homovanillate + NADPH + H+ (R04889, EC 1.2.1.5). Catalysed by aldehyde dehydrogenase (NAD(P)+): Aldh-III.
L-Noradrenaline => 3,4-Dihydroxymandelaldehyde. L-Noradrenaline + H2O + Oxygen <=> 3,4-Dihydroxymandelaldehyde + Ammonia + Hydrogen peroxide (R02532, EC 1.4.3.4). Catalysed by monoamine oxidase: shps.
3,4-Dihydroxymandelaldehyde <=> 3,4-Dihydroxymandelate. 3,4-Dihydroxymandelaldehyde + NAD+ + H2O <=> 3,4-Dihydroxymandelate + NADH + H+ (R04882, EC 1.2.1.5). Catalysed by aldehyde dehydrogenase (NAD(P)+): Aldh-III.
3,4-Dihydroxymandelaldehyde <=> 3,4-Dihydroxymandelate. 3,4-Dihydroxymandelaldehyde + NADP+ + H2O <=> 3,4-Dihydroxymandelate + NADPH + H+ (R04883, EC 1.2.1.5). Catalysed by aldehyde dehydrogenase (NAD(P)+): Aldh-III.
L-Normetanephrine => 3-Methoxy-4-hydroxyphenylglycolaldehyde. L-Normetanephrine + H2O + Oxygen <=> 3-Methoxy-4-hydroxyphenylglycolaldehyde + Ammonia + Hydrogen peroxide (R04893, EC 1.4.3.4). Catalysed by monoamine oxidase: shps.
3-Methoxy-4-hydroxyphenylglycolaldehyde => 3-Methoxy-4-hydroxymandelate. 3-Methoxy-4-hydroxyphenylglycolaldehyde + NAD+ + H2O <=> 3-Methoxy-4-hydroxymandelate + NADH + H+ (R04891, EC 1.2.1.5). Catalysed by aldehyde dehydrogenase (NAD(P)+): Aldh-III.
3-Methoxy-4-hydroxyphenylglycolaldehyde => 3-Methoxy-4-hydroxymandelate. 3-Methoxy-4-hydroxyphenylglycolaldehyde + NADP+ + H2O <=> 3-Methoxy-4-hydroxymandelate + NADPH + H+ (R04892, EC 1.2.1.5). Catalysed by aldehyde dehydrogenase (NAD(P)+): Aldh-III.
L-Adrenaline => 3,4-Dihydroxymandelaldehyde. L-Adrenaline + H2O + Oxygen <=> 3,4-Dihydroxymandelaldehyde + Methylamine + Hydrogen peroxide (R02919, EC 1.4.3.4). Catalysed by monoamine oxidase: shps.
L-Metanephrine => 3-Methoxy-4-hydroxyphenylglycolaldehyde. L-Metanephrine + H2O + Oxygen <=> 3-Methoxy-4-hydroxyphenylglycolaldehyde + Hydrogen peroxide + Methylamine (R04894, EC 1.4.3.4). Catalysed by monoamine oxidase: shps.
3,4-Dihydroxyphenylethyleneglycol <=> 3,4-Dihydroxymandelaldehyde. 3,4-Dihydroxyphenylethyleneglycol + NAD+ <=> 3,4-Dihydroxymandelaldehyde + NADH + H+ (R04880, EC 1.1.1.1). Catalysed by alcohol dehydrogenase: 119602046, 119616280; S-(hydroxymethyl)glutathione dehydrogenase / alcohol dehydrogenase: Fdh (119604966).

## Other genes on the map
Tdc2 (119615281): tyrosine decarboxylase [K22329; EC 4.1.1.25]

## Compounds on the reference map, across all species
Pyruvate; Succinate; L-Tyrosine; Fumarate; Phenol; Acetoacetate; Succinate semialdehyde; 3,4-Dihydroxy-L-phenylalanine; Tyramine; Hydroquinone; Homogentisate; L-Noradrenaline; 2,5-Dihydroxybenzoate; 4-Hydroxyphenylacetate; L-Adrenaline; 4-Coumarate; Dopaquinone; 4-Maleylacetoacetate; 3,5-Diiodo-L-tyrosine; 4-Fumarylacetoacetate; 3,4-Dihydroxyphenylacetate; 3-(4-Hydroxyphenyl)pyruvate; Maleic acid; L-Dopachrome; Thyroxine; Rosmarinate; Maleylpyruvate; N-Methyltyramine; Triiodothyronine; 3-Fumarylpyruvate; 3-Iodo-L-tyrosine; 2-Oxohept-3-enedioate; 4-Chlorophenylacetate; Dopamine; 4-Hydroxyphenylacetaldehyde; (R)-3-(4-Hydroxyphenyl)lactate; 3,4-Dihydroxyphenylacetaldehyde; 3-(3,4-Dihydroxyphenyl)pyruvate; 5-Carboxy-2-oxohept-3-enedioate; 5,6-Dihydroxyindole-2-carboxylate; 5-Carboxymethyl-2-hydroxymuconate; 3-Amino-3-(4-hydroxyphenyl)propanoate; 2-Hydroxy-5-carboxymethylmuconate semialdehyde; 4-(L-Alanin-3-yl)-2-hydroxy-cis,cis-muconate 6-semialdehyde; 5-(L-Alanin-3-yl)-2-hydroxy-cis,cis-muconate 6-semialdehyde; 4-Hydroxyphenylacetyl-CoA; 2-Hydroxy-3-(4-hydroxyphenyl)propenoate; 3,4-Dihydroxyphenylethyleneglycol; 3,4-Dihydroxymandelaldehyde; 5,6-Dihydroxyindole; Indole-5,6-quinone; 3,4-Dihydroxymandelate; 3-Methoxy-4-hydroxyphenylacetaldehyde; Homovanillate; 3-Methoxy-4-hydroxyphenylglycolaldehyde; 3-Methoxy-4-hydroxymandelate; Gentisate aldehyde; 3-Methoxytyramine; L-Metanephrine; L-Normetanephrine; 3-Hydroxyphenylacetate; 3-Methoxy-4-hydroxyphenylethyleneglycol; 4-Hydroxyphenylacetylglutamic acid; p-Hydroxyphenylacetylglycine; 2-Hydroxyhepta-2,4-dienedioate; 2-Carboxy-2,3-dihydro-5,6-dihydroxyindole; 4-Hydroxyphenylethanol; Salidroside; Stizolobate; Stizolobinate; Hordenine; 2,4-Dihydroxyhept-2-enedioate; 3,4-Dihydroxyphenylpropanoate; Cysteinyldopa; Phaeomelanin; Eumelanin; 5,6-Indolequinone-2-carboxylic acid; (R)-3-(3,4-Dihydroxyphenyl)lactate

## Modules complete in this genome
Tyrosine degradation, tyrosine => homogentisate (M00044)

## Related pathways
Citrate cycle (TCA cycle); Phenylalanine metabolism; Phenylalanine, tyrosine and tryptophan biosynthesis; Pyruvate metabolism; Butanoate metabolism
